# Protein modification > phosphorylation > STE protein kinase superfamily > protein kinase (MAP3K-WNK)

Organism: Lactuca sativa
Source: MapMan bin assignment (PLAZA 5.0)

Genes assigned to this bin (13):
- Lsat_1_v5_gn_1_27540
- Lsat_1_v5_gn_9_104380
- Lsat_1_v5_gn_5_174801
- Lsat_1_v5_gn_8_105280
- Lsat_1_v5_gn_9_78621
- Lsat_1_v5_gn_4_30821
- Lsat_1_v5_gn_1_90880
- Lsat_1_v5_gn_7_96141
- Lsat_1_v5_gn_6_9080
- Lsat_1_v5_gn_3_140420
- Lsat_1_v5_gn_8_160861
- Lsat_1_v5_gn_7_114101
- Lsat_1_v5_gn_5_14401

Identifier: 18.4.2.4
Parent bin: Protein modification > phosphorylation > STE protein kinase superfamily
